Organism: Candidatus Omnitrophus magneticus. Proteins placed by automatic annotation (unreviewed entries).

Sub-pathway: N(2)-acetyl-L-ornithine from L-glutamate
Step 1 of 4: amino-acid N-acetyltransferase (EC 2.3.1.1); glutamate N-acetyltransferase (EC 2.3.1.35). Genes: argJ (OMAG_001028, A0A0F0CSR1)
  L-glutamate + acetyl-CoA = N-acetyl-L-glutamate + CoA + H(+) [RHEA:24292]
  N(2)-acetyl-L-ornithine + L-glutamate = N-acetyl-L-glutamate + L-ornithine [RHEA:15349]
Step 2 of 4: acetylglutamate kinase (EC 2.7.2.8). Genes: argB (OMAG_001029, A0A0F0CUF1)
  N-acetyl-L-glutamate + ATP = N-acetyl-L-glutamyl 5-phosphate + ADP [RHEA:14629]
Step 3 of 4: N-acetyl-gamma-glutamyl-phosphate reductase (EC 1.2.1.38). Genes: argC (OMAG_001027, A0A0F0CNZ3)
  N-acetyl-L-glutamate 5-semialdehyde + phosphate + NADP(+) = N-acetyl-L-glutamyl 5-phosphate + NADPH + H(+) [RHEA:21588]
Step 4 of 4: acetylornithine transaminase (EC 2.6.1.11). Genes: argD (OMAG_001030, A0A0F0CU49)
  N(2)-acetyl-L-ornithine + 2-oxoglutarate = N-acetyl-L-glutamate 5-semialdehyde + L-glutamate [RHEA:18049]

Sub-pathway: carbamoyl phosphate from bicarbonate
Step 1 of 1: carbamoyl-phosphate synthase (glutamine-hydrolyzing) (EC 6.3.5.5). Genes: carA (OMAG_000048, A0A0F0CRU2)
  hydrogencarbonate + L-glutamine + 2 ATP + H2O = carbamoyl phosphate + L-glutamate + 2 ADP + phosphate + 2 H(+) [RHEA:18633]
  L-glutamine + H2O = L-glutamate + NH4(+) [RHEA:15889]
Step 1 of 1: carbamoyl-phosphate synthase (glutamine-hydrolyzing) (EC 6.3.5.5); carbamoyl-phosphate synthase (ammonia) (EC 6.3.4.16). Genes: carB (OMAG_000049, A0A0F0CVK1)
  hydrogencarbonate + L-glutamine + 2 ATP + H2O = carbamoyl phosphate + L-glutamate + 2 ADP + phosphate + 2 H(+) [RHEA:18633]
  hydrogencarbonate + NH4(+) + 2 ATP = carbamoyl phosphate + 2 ADP + phosphate + 2 H(+) [RHEA:18029]

Sub-pathway: L-arginine from L-ornithine and carbamoyl phosphate
Step 2 of 3: argininosuccinate synthase (EC 6.3.4.5). Genes: argG (OMAG_001032, A0A0F0CNZ7)
  L-citrulline + L-aspartate + ATP = 2-(N(omega)-L-arginino)succinate + AMP + diphosphate + H(+) [RHEA:10932]
Step 3 of 3: argininosuccinate lyase (EC 4.3.2.1). Genes: argH (OMAG_001033, A0A0F0CSR4)
  2-(N(omega)-L-arginino)succinate = fumarate + L-arginine [RHEA:24020]

Pathway: L-arginine biosynthesis (amino-acid biosynthesis) in Candidatus Omnitrophus magneticus.
